Lipoprotein biosynthesis (signal peptide cleavage) in Mesorhizobium sanjuanii

Class: Protein modification. Proteins placed by automatic annotation (unreviewed entries).

Other members. Genes: lspA (CN311_13770, A0A2A6FFW1)
